# Fam241b
Organism: Rattus norvegicus (translated from human by orthology)
Evidence: text mining, prediction, high-throughput screens or automatic expansion of pathway diagrams; not curated as such by hand
Identifier: A6K426

Text-mined or predicted regulation:
- Transcription factors without a cited paper, each regulates transcription of Fam241b: A0A8I5ZMQ8 [ENCODE-proximal, PAZAR, DoRothEA confidence D]; Egr1, Esr1, Ets1, Foxa1, Gata3, Hnf4a, Runx1, Tfap2c [PAZAR, DoRothEA confidence D]